Siroheme biosynthesis in Rhizophagus irregularis DAOM 197198w

Class: Porphyrin-containing compound metabolism. Proteins placed by automatic annotation (unreviewed entries).

Sub-pathway: sirohydrochlorin from precorrin-2
Step 1 of 1: precorrin-2 dehydrogenase (EC 1.3.1.76). Genes: RirG_212250 (A0A015IRL9)
  precorrin-2 + NAD(+) = sirohydrochlorin + NADH + 2 H(+) [RHEA:15613]
